Organism: Pseudohoeflea suaedae. Proteins placed by automatic annotation (unreviewed entries).

Sub-pathway: protein N(6)-(lipoyl)lysine from octanoyl-[acyl-carrier-protein]
Step 1 of 2: lipoyl(octanoyl) transferase (EC 2.3.1.181). Genes: lipB (E2A64_12745, A0A4R5PKB6)
  octanoyl-[ACP] + L-lysyl-[protein] = N(6)-octanoyl-L-lysyl-[protein] + holo-[ACP] + H(+) [RHEA:17665]
Step 2 of 2: lipoyl synthase (EC 2.8.1.8). Genes: lipA (E2A64_13080, A0A4R5PKS6)
  [[Fe-S] cluster scaffold protein carrying a second [4Fe-4S](2+) cluster] + N(6)-octanoyl-L-lysyl-[protein] + 2 oxidized [2Fe-2S]-[ferredoxin] + 2 S-adenosyl-L-methionine + 4 H(+) = [[Fe-S] cluster scaffold protein] + N(6)-[(R)-dihydrolipoyl]-L-lysyl-[protein] + 4 Fe(3+) + 2 hydrogen sulfide + 2 5'-deoxyadenosine + 2 L-methionine + 2 reduced [2Fe-2S]-[ferredoxin] [RHEA:16585]

Pathway: protein lipoylation via endogenous pathway (protein modification) in Pseudohoeflea suaedae.
